One subsystem of Gut microbiome atlas model msp_0875, a genome-scale metabolic model of unclassified Bacteroides (metagenomic species pangenome msp_0875): 42 reactions.
The model file names no subsystems; reactions are grouped by the subsystem or pathway that their identifiers have in BiGG, VMH, KEGG or MetaCyc, so a group may be only a fragment of its pathway.

- ATP + 2'-Deoxy-5-hydroxymethylcytidine-5'-diphosphate <=> ADP + 2'-Deoxy-5-hydroxymethylcytidine-5'-triphosphate in the cytosol. rxn00107 (EC 2.7.4.6), no gene assigned.
- ATP + UDP <=> ADP + UTP in the cytosol. ATP:nucleoside-diphosphate phosphatransferase (EC 2.7.4.6), no gene assigned.
- UTP + Cytidine => UDP + CMP in the cytosol. UTP:cytidine 5'-phosphotransferase (EC 2.7.1.48), no gene assigned.
- ATP + NH3 + UTP <=> ADP + Phosphate + CTP + 2 H+ in the cytosol. UTP:ammonia ligase(ADP-forming) (EC 6.3.4.2), no gene assigned.
- ATP + CDP <=> ADP + CTP in the cytosol. ATP:nucleoside-diphosphate phosphatransferase (EC 2.7.4.6), no gene assigned.
- H2O + ATP + L-Glutamine + UTP => ADP + Phosphate + L-Glutamate + CTP + 2 H+ in the cytosol. UTP:ammonia ligase(ADP-forming) (EC 6.3.4.2), no gene assigned.
- UTP + Uridine => UDP + UMP in the cytosol. UTP:uridine 5'-phosphotransferase (EC 2.7.1.48), no gene assigned.
- ATP + UMP <=> ADP + UDP in the cytosol. ATP:nucleoside-phosphate phosphotransferase (EC 2.7.4.4, 2.7.4.14, 2.7.4.22, 2.7.4.-), no gene assigned.
- H2O + UMP => Phosphate + H+ + Uridine in the cytosol. Uridine 5'-monophosphate phosphohydrolase (EC 3.1.3.5, 3.1.3.5), no gene assigned.
- ATP + Uridine => ADP + UMP in the cytosol. ATP:uridine 5'-phosphotransferase (EC 2.7.1.48), no gene assigned.
- GTP + Uridine => GDP + UMP in the cytosol. GTP:uridine 5'-phosphotransferase (EC 2.7.1.48), no gene assigned.
- ITP + Uridine => IDP + UMP in the cytosol. ITP:uridine 5'-phosphotransferase (EC 2.7.1.48), no gene assigned.
- Phosphate + H+ + Uridine <=> Uracil + Ribose 1-phosphate in the cytosol. Uridine:orthophosphate ribosyltransferase (EC 2.4.2.2, 2.4.2.3), no gene assigned.
- Phosphate + H+ + Deoxyuridine <=> Uracil + deoxyribose-1-phosphate in the cytosol. deoxyuridine:orthophosphate 2-deoxy-D-ribosyltransferase (EC 2.4.2.1, 2.4.2.4, 2.4.2.23, 2.4.2.2), no gene assigned.
- dGTP + Uridine => UMP + dGDP in the cytosol. dGTP:uridine 5'-phosphotransferase (EC 2.7.1.48), no gene assigned.
- Uridine + dUTP => UMP + dUDP in the cytosol. dUTP:uridine 5'-phosphotransferase (EC 2.7.1.48), no gene assigned.
- ATP + dUDP <=> ADP + dUTP in the cytosol. ATP:nucleoside-diphosphate phosphatransferase (EC 2.7.4.6), no gene assigned.
- H2O + dUTP => PPi + dUMP in the cytosol. dUTP nucleotidohydrolase (EC 3.6.1.19, 3.6.1.23), no gene assigned.
- H2O + dUMP => Phosphate + H+ + Deoxyuridine in the cytosol. 5'-nucleotidase (dUMP) (EC 3.1.3.5, 3.1.3.5), no gene assigned.
- ATP + Deoxyuridine => ADP + dUMP in the cytosol. ATP:deoxyuridine 5'-phosphotransferase (EC 2.7.1.21), no gene assigned.
- dUTP + Cytidine => CMP + dUDP in the cytosol. dUTP:cytidine 5'-phosphotransferase (EC 2.7.1.48), no gene assigned.
- UTP + trdrd => H2O + dUTP + trdox in the cytosol. Ribonucleotide reductase: UTP (EC 1.17.4.2), no gene assigned.
- H2O + CMP <=> ribose-5-phosphate + Cytosine in the cytosol. Cytidine-5'-monophosphate phosphoribo(deoxyribo)hydrolase (EC 3.2.2.10), no gene assigned.
- H2O + CMP => Phosphate + H+ + Cytidine in the cytosol. Cytidine-5'-monophosphate phosphohydrolase (EC 3.1.3.5, 3.1.3.5), no gene assigned.
- ATP + Cytidine => ADP + CMP in the cytosol. ATP:cytidine 5'-phosphotransferase (EC 2.7.1.48), no gene assigned.
- GTP + Cytidine => GDP + CMP in the cytosol. GTP:cytidine 5'-phosphotransferase (EC 2.7.1.48), no gene assigned.
- ITP + Cytidine => CMP + IDP in the cytosol. ITP:cytidine 5'-phosphotransferase (EC 2.7.1.48), no gene assigned.
- dGTP + Cytidine => CMP + dGDP in the cytosol. dGTP:cytidine 5'-phosphotransferase (EC 2.7.1.48), no gene assigned.
- ATP + CMP <=> ADP + CDP in the cytosol. ATP:CMP phosphotransferase (EC 2.7.4.14), no gene assigned.
- H2O + 2 ATP + L-Glutamine + H2CO3 => 2 ADP + Phosphate + L-Glutamate + H+ + Carbamoylphosphate in the cytosol. Carbon-dioxide:L-glutamine amido-ligase (ADP-forming, (EC 6.3.5.5), no gene assigned.
- L-Aspartate + Carbamoylphosphate => Phosphate + 2 H+ + N-Carbamoyl-L-aspartate in the cytosol. Carbamoyl-phosphate:L-aspartate carbamoyltransferase (EC 2.1.3.2), no gene assigned.
- H2O + S-Dihydroorotate <=> H+ + N-Carbamoyl-L-aspartate in the cytosol. (S)-Dihydroorotate amidohydrolase (EC 3.5.2.3), no gene assigned.
- ATP + dTMP <=> ADP + dTDP in the cytosol. ATP:dTMP phosphotransferase (EC 2.7.4.12, 2.7.4.9), no gene assigned.
- H2O + 2',3'-Cyclic UMP => 3'-UMP in the cytosol. 2',3'-Cyclic UMP 3'-nucleotidohydrolase (EC 3.1.4.16), no gene assigned.
- H2O + 3'-UMP => Phosphate + H+ + Uridine in the cytosol. Uridine 3'-monophosphate phosphohydrolase (EC 3.1.3.6), no gene assigned.
- H2O + 2',3'-Cyclic CMP => 3'-CMP in the cytosol. 2',3'-Cyclic CMP 3'-nucleotidohydrolase (EC 3.1.4.16), no gene assigned.
- H2O + 3'-CMP => Phosphate + H+ + Cytidine in the cytosol. Cytidine 3'-phosphate phosphohydrolase (EC 3.1.3.6), no gene assigned.
- NADP + trdrd => NADPH + H+ + trdox in the cytosol. TRDR (EC 1.6.4.5, 1.8.1.9), no gene assigned.
- UDP + trdrd => H2O + dUDP + trdox in the cytosol. 2'-Deoxyuridine 5'-diphosphate:oxidized-thioredoxin (EC 1.17.4.1), no gene assigned.
- O2 + S-Dihydroorotate => H2O2 + Orotate in the cytosol. (S)-Dihydroorotate:oxygen oxidoreductase (EC 1.3.3.1, 1.3.99.11), no gene assigned.
- NADH + H+ + Orotate => NAD + S-Dihydroorotate in the cytosol. (S)-Dihydroorotate:(acceptor) oxidoreductase (EC 1.3.1.14, 1.3.99.11, 1.3.3.2), no gene assigned.
- PRPP + Orotate => PPi + Orotidylic acid in the cytosol. Orotidine-5'-phosphate:pyrophosphate phosphoribosyltransferase (EC 2.4.2.10), no gene assigned.

Subsystem: Pyrimidine metabolism